Fatty acid biosynthesis - Burkholderia cenocepacia H111
KEGG pathway bceo00061
Organism: Burkholderia cenocepacia H111 (Prokaryotes > Bacteria > Betaproteobacteria > Burkholderia)
Genes are placed on KEGG's reference pathway by orthology. The organism may not use every step.
Class: Metabolism > Lipid metabolism

Fatty acid biosynthesis, elongation (module M00083, complete in this genome)
1) Acetyl-[acyl-carrier protein] + Malonyl-[acyl-carrier protein] => Acetoacetyl-[acp]. Acetyl-[acyl-carrier protein] + Malonyl-[acyl-carrier protein] <=> Acetoacetyl-[acp] + CO2 + Acyl-carrier protein (R04355, EC 2.3.1.179, 2.3.1.41). Catalysed by 3-oxoacyl-[acyl-carrier-protein] synthase I: I35_2833; 3-oxoacyl-[acyl-carrier-protein] synthase II: fabF (I35_0993), I35_7434.
2) Acetoacetyl-[acp] <=> (3R)-3-Hydroxybutanoyl-[acyl-carrier protein]. (3R)-3-Hydroxybutanoyl-[acyl-carrier protein] + NADP+ <=> Acetoacetyl-[acp] + NADPH + H+ (R04533, EC 1.1.1.100). Catalysed by 3-oxoacyl-[acyl-carrier protein] reductase: fabG (I35_2485), fabG (I35_0991), I35_5486, I35_2825, I35_1323, I35_7164, I35_2312, I35_2549, I35_5833, I35_4536, I35_4463, I35_2453, I35_6475.
3) (3R)-3-Hydroxybutanoyl-[acyl-carrier protein] <=> But-2-enoyl-[acyl-carrier protein]. (3R)-3-Hydroxybutanoyl-[acyl-carrier protein] <=> But-2-enoyl-[acyl-carrier protein] + H2O (R04428, EC 4.2.1.59). Catalysed by 3-hydroxyacyl-[acyl-carrier-protein] dehydratase: fabZ (I35_2006), I35_7438.
4) But-2-enoyl-[acyl-carrier protein] <=> Butyryl-[acp]. Butyryl-[acp] + NAD+ <=> But-2-enoyl-[acyl-carrier protein] + NADH + H+ (R04429, EC 1.3.1.9). Catalysed by enoyl-[acyl-carrier protein] reductase / trans-2-enoyl-CoA reductase (NAD+): I35_6544.
5) Butyryl-[acp] + Malonyl-[acyl-carrier protein] => 3-Oxohexanoyl-[acp]. Butyryl-[acp] + Malonyl-[acyl-carrier protein] <=> 3-Oxohexanoyl-[acp] + CO2 + Acyl-carrier protein (R04952, EC 2.3.1.179, 2.3.1.41). Catalysed by 3-oxoacyl-[acyl-carrier-protein] synthase I: I35_2833; 3-oxoacyl-[acyl-carrier-protein] synthase II: fabF, I35_7434.
6) 3-Oxohexanoyl-[acp] <=> (3R)-3-Hydroxyhexanoyl-[acyl-carrier protein]. (3R)-3-Hydroxyhexanoyl-[acyl-carrier protein] + NADP+ <=> 3-Oxohexanoyl-[acp] + NADPH + H+ (R04953, EC 1.1.1.100). Catalysed by 3-oxoacyl-[acyl-carrier protein] reductase: fabG, I35_5486, I35_2825, I35_1323, I35_7164, I35_2312, I35_2549, I35_5833, I35_4536, I35_4463, I35_2453, I35_6475.
7) (3R)-3-Hydroxyhexanoyl-[acyl-carrier protein] <=> trans-Hex-2-enoyl-[acp]. (3R)-3-Hydroxyhexanoyl-[acyl-carrier protein] <=> trans-Hex-2-enoyl-[acp] + H2O (R04954, EC 4.2.1.59). Catalysed by 3-hydroxyacyl-[acyl-carrier-protein] dehydratase: fabZ, I35_7438.
8) trans-Hex-2-enoyl-[acp] <=> Hexanoyl-[acp]. Hexanoyl-[acp] + NAD+ <=> trans-Hex-2-enoyl-[acp] + NADH + H+ (R04955, EC 1.3.1.9). Catalysed by enoyl-[acyl-carrier protein] reductase / trans-2-enoyl-CoA reductase (NAD+): I35_6544.
9) Hexanoyl-[acp] + Malonyl-[acyl-carrier protein] => 3-Oxooctanoyl-[acp]. Hexanoyl-[acp] + Malonyl-[acyl-carrier protein] <=> 3-Oxooctanoyl-[acp] + CO2 + Acyl-carrier protein (R04957, EC 2.3.1.179, 2.3.1.41). Catalysed by 3-oxoacyl-[acyl-carrier-protein] synthase I: I35_2833; 3-oxoacyl-[acyl-carrier-protein] synthase II: fabF, I35_7434.
10) 3-Oxooctanoyl-[acp] <=> (3R)-3-Hydroxyoctanoyl-[acyl-carrier protein]. (3R)-3-Hydroxyoctanoyl-[acyl-carrier protein] + NADP+ <=> 3-Oxooctanoyl-[acp] + NADPH + H+ (R04536, EC 1.1.1.100). Catalysed by 3-oxoacyl-[acyl-carrier protein] reductase: fabG, I35_5486, I35_2825, I35_1323, I35_7164, I35_2312, I35_2549, I35_5833, I35_4536, I35_4463, I35_2453, I35_6475.
11) (3R)-3-Hydroxyoctanoyl-[acyl-carrier protein] <=> trans-Oct-2-enoyl-[acp]. (3R)-3-Hydroxyoctanoyl-[acyl-carrier protein] <=> trans-Oct-2-enoyl-[acp] + H2O (R04537, EC 4.2.1.59). Catalysed by 3-hydroxyacyl-[acyl-carrier-protein] dehydratase: fabZ, I35_7438.
12) trans-Oct-2-enoyl-[acp] <=> Octanoyl-[acp]. Octanoyl-[acp] + NAD+ <=> trans-Oct-2-enoyl-[acp] + NADH + H+ (R04958, EC 1.3.1.9). Catalysed by enoyl-[acyl-carrier protein] reductase / trans-2-enoyl-CoA reductase (NAD+): I35_6544.
13) Octanoyl-[acp] + Malonyl-[acyl-carrier protein] => 3-Oxodecanoyl-[acp]. Octanoyl-[acp] + Malonyl-[acyl-carrier protein] <=> 3-Oxodecanoyl-[acp] + CO2 + Acyl-carrier protein (R04960, EC 2.3.1.179, 2.3.1.41). Catalysed by 3-oxoacyl-[acyl-carrier-protein] synthase I: I35_2833; 3-oxoacyl-[acyl-carrier-protein] synthase II: fabF, I35_7434.
14) 3-Oxodecanoyl-[acp] <=> (3R)-3-Hydroxydecanoyl-[acyl-carrier protein]. (3R)-3-Hydroxydecanoyl-[acyl-carrier protein] + NADP+ <=> 3-Oxodecanoyl-[acp] + NADPH (R04534, EC 1.1.1.100). Catalysed by 3-oxoacyl-[acyl-carrier protein] reductase: fabG, I35_5486, I35_2825, I35_1323, I35_7164, I35_2312, I35_2549, I35_5833, I35_4536, I35_4463, I35_2453, I35_6475.
15) (3R)-3-Hydroxydecanoyl-[acyl-carrier protein] <=> trans-Dec-2-enoyl-[acp]. (3R)-3-Hydroxydecanoyl-[acyl-carrier protein] <=> trans-Dec-2-enoyl-[acp] + H2O (R04535, EC 4.2.1.59). Catalysed by 3-hydroxyacyl-[acyl-carrier-protein] dehydratase: fabZ, I35_7438.
16) trans-Dec-2-enoyl-[acp] <=> Decanoyl-[acp]. Decanoyl-[acp] + NAD+ <=> trans-Dec-2-enoyl-[acp] + NADH + H+ (R04961, EC 1.3.1.9). Catalysed by enoyl-[acyl-carrier protein] reductase / trans-2-enoyl-CoA reductase (NAD+): I35_6544.
17) Decanoyl-[acp] + Malonyl-[acyl-carrier protein] => 3-Oxododecanoyl-[acp]. Decanoyl-[acp] + Malonyl-[acyl-carrier protein] <=> 3-Oxododecanoyl-[acp] + CO2 + Acyl-carrier protein (R04963, EC 2.3.1.179, 2.3.1.41). Catalysed by 3-oxoacyl-[acyl-carrier-protein] synthase I: I35_2833; 3-oxoacyl-[acyl-carrier-protein] synthase II: fabF, I35_7434.
18) 3-Oxododecanoyl-[acp] <=> (3R)-3-Hydroxydodecanoyl-[acyl-carrier protein]. (3R)-3-Hydroxydodecanoyl-[acyl-carrier protein] + NADP+ <=> 3-Oxododecanoyl-[acp] + NADPH + H+ (R04964, EC 1.1.1.100). Catalysed by 3-oxoacyl-[acyl-carrier protein] reductase: fabG, I35_5486, I35_2825, I35_1323, I35_7164, I35_2312, I35_2549, I35_5833, I35_4536, I35_4463, I35_2453, I35_6475.
19) (3R)-3-Hydroxydodecanoyl-[acyl-carrier protein] <=> trans-Dodec-2-enoyl-[acp]. (3R)-3-Hydroxydodecanoyl-[acyl-carrier protein] <=> trans-Dodec-2-enoyl-[acp] + H2O (R04965, EC 4.2.1.59). Catalysed by 3-hydroxyacyl-[acyl-carrier-protein] dehydratase: fabZ, I35_7438.
20) trans-Dodec-2-enoyl-[acp] <=> Dodecanoyl-[acyl-carrier protein]. Dodecanoyl-[acyl-carrier protein] + NAD+ <=> trans-Dodec-2-enoyl-[acp] + NADH + H+ (R04724, EC 1.3.1.9). Catalysed by enoyl-[acyl-carrier protein] reductase / trans-2-enoyl-CoA reductase (NAD+): I35_6544.
21) Dodecanoyl-[acyl-carrier protein] + Malonyl-[acyl-carrier protein] => 3-Oxotetradecanoyl-[acp]. Dodecanoyl-[acyl-carrier protein] + Malonyl-[acyl-carrier protein] <=> 3-Oxotetradecanoyl-[acp] + CO2 + Acyl-carrier protein (R04726, EC 2.3.1.179, 2.3.1.41). Catalysed by 3-oxoacyl-[acyl-carrier-protein] synthase I: I35_2833; 3-oxoacyl-[acyl-carrier-protein] synthase II: fabF, I35_7434.
22) 3-Oxotetradecanoyl-[acp] <=> (3R)-3-Hydroxytetradecanoyl-[acyl-carrier protein]. (3R)-3-Hydroxytetradecanoyl-[acyl-carrier protein] + NADP+ <=> 3-Oxotetradecanoyl-[acp] + NADPH + H+ (R04566, EC 1.1.1.100). Catalysed by 3-oxoacyl-[acyl-carrier protein] reductase: fabG, I35_5486, I35_2825, I35_1323, I35_7164, I35_2312, I35_2549, I35_5833, I35_4536, I35_4463, I35_2453, I35_6475.
23) (3R)-3-Hydroxytetradecanoyl-[acyl-carrier protein] <=> trans-Tetradec-2-enoyl-[acp]. (3R)-3-Hydroxytetradecanoyl-[acyl-carrier protein] <=> trans-Tetradec-2-enoyl-[acp] + H2O (R04568, EC 4.2.1.59). Catalysed by 3-hydroxyacyl-[acyl-carrier-protein] dehydratase: fabZ, I35_7438.
24) trans-Tetradec-2-enoyl-[acp] <=> Tetradecanoyl-[acp]. Tetradecanoyl-[acp] + NAD+ <=> trans-Tetradec-2-enoyl-[acp] + NADH + H+ (R04966, EC 1.3.1.9). Catalysed by enoyl-[acyl-carrier protein] reductase / trans-2-enoyl-CoA reductase (NAD+): I35_6544.
25) Tetradecanoyl-[acp] + Malonyl-[acyl-carrier protein] => 3-Oxohexadecanoyl-[acp]. Tetradecanoyl-[acp] + Malonyl-[acyl-carrier protein] <=> 3-Oxohexadecanoyl-[acp] + CO2 + Acyl-carrier protein (R04968, EC 2.3.1.179, 2.3.1.41). Catalysed by 3-oxoacyl-[acyl-carrier-protein] synthase I: I35_2833; 3-oxoacyl-[acyl-carrier-protein] synthase II: fabF, I35_7434.
26) 3-Oxohexadecanoyl-[acp] <=> (3R)-3-Hydroxypalmitoyl-[acyl-carrier protein]. (3R)-3-Hydroxypalmitoyl-[acyl-carrier protein] + NADP+ <=> 3-Oxohexadecanoyl-[acp] + NADPH + H+ (R04543, EC 1.1.1.100). Catalysed by 3-oxoacyl-[acyl-carrier protein] reductase: fabG, I35_5486, I35_2825, I35_1323, I35_7164, I35_2312, I35_2549, I35_5833, I35_4536, I35_4463, I35_2453, I35_6475.
27) (3R)-3-Hydroxypalmitoyl-[acyl-carrier protein] <=> trans-Hexadec-2-enoyl-[acp]. (3R)-3-Hydroxypalmitoyl-[acyl-carrier protein] <=> trans-Hexadec-2-enoyl-[acp] + H2O (R04544, EC 4.2.1.59). Catalysed by 3-hydroxyacyl-[acyl-carrier-protein] dehydratase: fabZ, I35_7438.
28) trans-Hexadec-2-enoyl-[acp] <=> Hexadecanoyl-[acp]. Hexadecanoyl-[acp] + NAD+ <=> trans-Hexadec-2-enoyl-[acp] + NADH + H+ (R04969, EC 1.3.1.9). Catalysed by enoyl-[acyl-carrier protein] reductase / trans-2-enoyl-CoA reductase (NAD+): I35_6544.

Fatty acid biosynthesis, initiation (module M00082, complete in this genome)
1) Acetyl-CoA <=> Malonyl-CoA. ATP + Acetyl-CoA + HCO3- <=> ADP + Orthophosphate + Malonyl-CoA (R00742, EC 6.4.1.2). Catalysed by acetyl-CoA carboxylase, biotin carboxylase subunit: accC (I35_0454), accC (I35_3005); acetyl-CoA carboxylase carboxyl transferase subunit alpha: accA (I35_2076); acetyl-CoA carboxylase carboxyl transferase subunit beta: accD (I35_4916); acetyl-CoA carboxylase biotin carboxyl carrier protein: accB (I35_0455), I35_3004.
2) Malonyl-CoA => Malonyl-[acyl-carrier protein]. Malonyl-CoA + Acyl-carrier protein <=> CoA + Malonyl-[acyl-carrier protein] (R01626, EC 2.3.1.39). Catalysed by [acyl-carrier-protein] S-malonyltransferase: fabD (I35_0990), I35_1159.
3) From the substrate of step 1: Acetyl-CoA => Acetyl-[acyl-carrier protein]. Reaction R01624. No gene is listed for this step.
4) Acetyl-[acyl-carrier protein] + Malonyl-[acyl-carrier protein] => Acetoacetyl-[acp]. Reaction R04355 (I35_2833, fabF, I35_7434), as in step 1 of module M00083.
  Alternative to steps 3-4: Acetyl-CoA + Malonyl-[acyl-carrier protein] => Acetoacetyl-[acp]. Acetyl-CoA + Malonyl-[acyl-carrier protein] <=> Acetoacetyl-[acp] + CoA + CO2 (R10707, EC 2.3.1.180). Catalysed by 3-oxoacyl-[acyl-carrier-protein] synthase III: fabH (I35_0989).

Further reactions
  Hexadecanoic acid => Palmitoyl-CoA. ATP + Hexadecanoic acid + CoA <=> AMP + Palmitoyl-CoA + Diphosphate (R01280, EC 6.2.1.3). Catalysed by long-chain-fatty-acid---CoA ligase: I35_5962, I35_1439, fadD (I35_0401), I35_7779, I35_2629.
  Acyl-[acyl-carrier protein] + Malonyl-[acyl-carrier protein] => 3-Oxoacyl-[acyl-carrier protein]. Acyl-[acyl-carrier protein] + Malonyl-[acyl-carrier protein] <=> 3-Oxoacyl-[acyl-carrier protein] + CO2 + Acyl-carrier protein (R02768, EC 2.3.1.179, 2.3.1.41). Catalysed by 3-oxoacyl-[acyl-carrier-protein] synthase I: I35_2833; 3-oxoacyl-[acyl-carrier-protein] synthase II: fabF, I35_7434.
  3-Oxoacyl-[acyl-carrier protein] <=> (3R)-3-Hydroxyacyl-[acyl-carrier protein]. (3R)-3-Hydroxyacyl-[acyl-carrier protein] + NADP+ <=> 3-Oxoacyl-[acyl-carrier protein] + NADPH + H+ (R02767, EC 1.1.1.100). Catalysed by 3-oxoacyl-[acyl-carrier protein] reductase: fabG, I35_5486, I35_2825, I35_1323, I35_7164, I35_2312, I35_2549, I35_5833, I35_4536, I35_4463, I35_2453, I35_6475.
  (3R)-3-Hydroxyacyl-[acyl-carrier protein] <=> trans-2,3-Dehydroacyl-[acyl-carrier protein]. (3R)-3-Hydroxyacyl-[acyl-carrier protein] <=> trans-2,3-Dehydroacyl-[acyl-carrier protein] + H2O (R10208, EC 4.2.1.59). Catalysed by 3-hydroxyacyl-[acyl-carrier-protein] dehydratase: fabZ, I35_7438.
  trans-2,3-Dehydroacyl-[acyl-carrier protein] <=> Acyl-[acyl-carrier protein]. Acyl-[acyl-carrier protein] + NAD+ <=> trans-2,3-Dehydroacyl-[acyl-carrier protein] + NADH + H+ (R01403, EC 1.3.1.9). Catalysed by enoyl-[acyl-carrier protein] reductase / trans-2-enoyl-CoA reductase (NAD+): I35_6544.
  Hexadecanoyl-[acp] + Malonyl-[acyl-carrier protein] => 3-Oxostearoyl-[acp]. Hexadecanoyl-[acp] + Malonyl-[acyl-carrier protein] <=> 3-Oxostearoyl-[acp] + Acyl-carrier protein + CO2 (R07762, EC 2.3.1.179, 2.3.1.41). Catalysed by 3-oxoacyl-[acyl-carrier-protein] synthase I: I35_2833; 3-oxoacyl-[acyl-carrier-protein] synthase II: fabF, I35_7434.
  3-Oxostearoyl-[acp] <=> (3R)-3-Hydroxyoctadecanoyl-[acyl-carrier protein]. 3-Oxostearoyl-[acp] + NADPH + H+ <=> (3R)-3-Hydroxyoctadecanoyl-[acyl-carrier protein] + NADP+ (R07763, EC 1.1.1.100). Catalysed by 3-oxoacyl-[acyl-carrier protein] reductase: fabG, I35_5486, I35_2825, I35_1323, I35_7164, I35_2312, I35_2549, I35_5833, I35_4536, I35_4463, I35_2453, I35_6475.
  (3R)-3-Hydroxyoctadecanoyl-[acyl-carrier protein] <=> (2E)-Octadecenoyl-[acp]. (3R)-3-Hydroxyoctadecanoyl-[acyl-carrier protein] <=> (2E)-Octadecenoyl-[acp] + H2O (R07764, EC 2.3.1.-, 4.2.1.-). Catalysed by 3-hydroxyacyl-[acyl-carrier-protein] dehydratase: fabZ, I35_7438.
  Long-chain fatty acid => Long-chain acyl-CoA. ATP + Long-chain fatty acid + CoA <=> AMP + Diphosphate + Long-chain acyl-CoA (R00390, EC 6.2.1.3). Catalysed by long-chain-fatty-acid---CoA ligase: I35_5962, I35_1439, fadD, I35_7779, I35_2629.

Other genes on the map
  acpP (I35_0992): Acyl carrier protein [K02078]
  acpP (I35_2826): Acyl carrier protein (ACP1) [K02078]
  I35_7436: Acyl carrier protein [K02078]

Modules complete in this genome
  beta-Oxidation, acyl-CoA synthesis (M00086)
  Fatty acid biosynthesis, initiation (M00082)
  Fatty acid biosynthesis, elongation (M00083)
